# Amino acid metabolism > biosynthesis > serine family > non-photorespiratory serine > phosphoserine aminotransferase

Organism: Malus domestica
Source: MapMan bin assignment (PLAZA 5.0)

Genes assigned to this bin (2):
- MD02G1119200
- MD15G1233200

Identifier: 4.1.4.1.2
Parent bin: Amino acid metabolism > biosynthesis > serine family > non-photorespiratory serine
